L-threonine biosynthesis in Desulfofustis glycolicus DSM 9705

Class: Amino-acid biosynthesis. Proteins placed by automatic annotation (unreviewed entries).

Sub-pathway: L-threonine from L-aspartate
Step 1 of 5: aspartate kinase (EC 2.7.2.4). Genes: SAMN02745124_00799 (A0A1M5TLY3)
  L-aspartate + ATP = 4-phospho-L-aspartate + ADP [RHEA:23776]
Step 2 of 5: aspartate-semialdehyde dehydrogenase (EC 1.2.1.11). Genes: asd (SAMN02745124_01894, A0A1M5VTA3)
  L-aspartate 4-semialdehyde + phosphate + NADP(+) = 4-phospho-L-aspartate + NADPH + H(+) [RHEA:24284]
Step 3 of 5: homoserine dehydrogenase (EC 1.1.1.3). Genes: SAMN02745124_02449 (A0A1M5WQB7)
  L-homoserine + NADP(+) = L-aspartate 4-semialdehyde + NADPH + H(+) [RHEA:15761]
